Lipopolysaccharide biosynthesis in Roseateles puraquae

Class: Bacterial outer membrane biogenesis. Proteins placed by automatic annotation (unreviewed entries).

Member: 3-deoxy-8-phosphooctulonate synthase (EC 2.5.1.55). Genes: kdsA (CDO81_01615, A0A254NBT6)
  D-arabinose 5-phosphate + phosphoenolpyruvate + H2O = 3-deoxy-alpha-D-manno-2-octulosonate-8-phosphate + phosphate [RHEA:14053]
